# Glycosphingolipid biosynthesis - globo and isoglobo series - Hermetia illucens (black soldier fly)
KEGG pathway his00603
Organism: Hermetia illucens (black soldier fly) (Eukaryotes > Animals > Insects > Diptera)
Genes are placed on KEGG's reference pathway by orthology. The organism may not use every step.
Class: Metabolism > Glycan biosynthesis and metabolism

Reactions:
Lactosylceramide => Globotriaosylceramide. UDP-D-galactose + Lactosylceramide <=> UDP + Globotriaosylceramide (R05960, EC 2.4.1.228). Catalysed by lactosylceramide 4-alpha-galactosyltransferase: 119646862.
Globoside => Globotriaosylceramide. H2O + Globoside <=> N-Acetyl-D-galactosamine + Globotriaosylceramide (R05963, EC 3.2.1.52). Catalysed by hexosaminidase: Hexo1 (119650105), 119651014, 119651793, Hexo2 (119657004).
Forssman antigen => Globoside. H2O + Forssman antigen <=> N-Acetyl-D-galactosamine + Globoside (R05966, EC 3.2.1.49). Catalysed by alpha-N-acetylgalactosaminidase: 119659042, 119660415.
Globoside => IV4-alpha-Gal-Gb4Cer. UDP-D-galactose + Globoside <=> UDP + IV4-alpha-Gal-Gb4Cer (R11376, EC 2.4.1.228). Catalysed by lactosylceramide 4-alpha-galactosyltransferase: 119646862.
NORint => NOR2 antigen. UDP-D-galactose + NORint <=> UDP + NOR2 antigen (R11377, EC 2.4.1.228). Catalysed by lactosylceramide 4-alpha-galactosyltransferase: 119646862.
